Nitrate reduction (assimilation) in Reticulibacter mediterranei

Class: Nitrogen metabolism. Proteins placed by automatic annotation (unreviewed entries).

Other members. Genes: nasD (KSF_055620, A0A8J3N1U8)
